# Nicotinate and nicotinamide metabolism - Clostridium tagluense
KEGG pathway ctag00760
Organism: Clostridium tagluense (Prokaryotes > Bacteria > Clostridia > Clostridium)
Genes are placed on KEGG's reference pathway by orthology. The organism may not use every step.
Class: Metabolism > Metabolism of cofactors and vitamins

## NAD biosynthesis, aspartate => quinolinate => NAD (module M00115, complete in this genome)
Step 1: L-Aspartate => Iminoaspartate. L-Aspartate + Oxygen <=> Iminoaspartate + Hydrogen peroxide (R00481, EC 1.4.3.16). Catalysed by L-aspartate oxidase: LL095_16180.
Step 2: Iminoaspartate => Quinolinate. Quinolinate + 2 H2O + Orthophosphate <=> Iminoaspartate + Glycerone phosphate (R04292, EC 2.5.1.72). Catalysed by quinolinate synthase: nadA (LL095_16185).
Step 3: Quinolinate => Nicotinate D-ribonucleotide. Nicotinate D-ribonucleotide + Diphosphate + CO2 <=> Quinolinate + 5-Phospho-alpha-D-ribose 1-diphosphate (R03348, EC 2.4.2.19). Catalysed by nicotinate-nucleotide pyrophosphorylase (carboxylating): nadC (LL095_16175).
Step 4: Nicotinate D-ribonucleotide <=> Deamino-NAD+. ATP + Nicotinate D-ribonucleotide <=> Diphosphate + Deamino-NAD+ (R03005, EC 2.7.7.18). Catalysed by nicotinate-nucleotide adenylyltransferase: nadD (LL095_15765).
Step 5: Deamino-NAD+ => NAD+. ATP + Deamino-NAD+ + L-Glutamine + H2O <=> AMP + Diphosphate + NAD+ + L-Glutamate (R00257, EC 6.3.5.1). Catalysed by NAD+ synthase (glutamine-hydrolysing): LL095_17925.

## Further reactions
- Nicotinate D-ribonucleotide <=> Nicotinate. Nicotinate D-ribonucleotide + Diphosphate + ADP + Orthophosphate <=> Nicotinate + 5-Phospho-alpha-D-ribose 1-diphosphate + ATP + H2O + H+ (R01724, EC 6.3.4.21). Catalysed by nicotinate phosphoribosyltransferase: LL095_04135, LL095_16375.
- Nicotinate D-ribonucleotide => Nicotinate D-ribonucleoside. Nicotinate D-ribonucleotide + H2O <=> Nicotinate D-ribonucleoside + Orthophosphate (R03346, EC 3.1.3.5). Catalysed by 5'/3'-nucleotidase: surE (LL095_17845); 2',3'-cyclic-nucleotide 2'-phosphodiesterase / 3'-nucleotidase / 5'-nucleotidase: LL095_18695.
- Nicotinate D-ribonucleoside <=> Nicotinate. Nicotinate D-ribonucleoside + Orthophosphate <=> Nicotinate + alpha-D-Ribose 1-phosphate + H+ (R02295, EC 2.4.2.1). Catalysed by purine-nucleoside phosphorylase: LL095_05230; purine-nucleoside phosphorylase: deoD (LL095_12885).
- Deamino-NAD+ => Nicotinate D-ribonucleotide. Deamino-NAD+ + H2O <=> AMP + Nicotinate D-ribonucleotide (R03004, EC 3.6.1.22). Catalysed by NAD+ diphosphatase: nudC (LL095_12900), LL095_22970, LL095_05375.
- NAD+ => Nicotinamide D-ribonucleotide. NAD+ + H2O <=> AMP + Nicotinamide D-ribonucleotide (R00103, EC 3.6.1.22). Catalysed by NAD+ diphosphatase: nudC, LL095_22970, LL095_05375.
- Nicotinamide D-ribonucleotide <=> NAD+. ATP + Nicotinamide D-ribonucleotide <=> Diphosphate + NAD+ (R00137, EC 2.7.7.18). Catalysed by nicotinate-nucleotide adenylyltransferase: nadD.
- NAD+ => NADP+. ATP + NAD+ <=> ADP + NADP+ (R00104, EC 2.7.1.23). Catalysed by NAD+ kinase: LL095_14670.
- Nicotinamide D-ribonucleotide => Nicotinamide-beta-riboside. Nicotinamide D-ribonucleotide + H2O <=> Nicotinamide-beta-riboside + Orthophosphate (R02323, EC 3.1.3.5). Catalysed by 5'/3'-nucleotidase: surE; 2',3'-cyclic-nucleotide 2'-phosphodiesterase / 3'-nucleotidase / 5'-nucleotidase: LL095_18695.
- Nicotinamide-beta-riboside <=> Nicotinamide. Nicotinamide-beta-riboside + Orthophosphate <=> Nicotinamide + alpha-D-Ribose 1-phosphate (R02294, EC 2.4.2.1). Catalysed by purine-nucleoside phosphorylase: LL095_05230; purine-nucleoside phosphorylase: deoD.

## Modules complete in this genome
- NAD biosynthesis, aspartate => quinolinate => NAD (M00115)
